Cell wall organisation > cell wall proteins > hydroxyproline-rich glycoprotein activities > extensin activities > extensin glycosylation
Lupinus albus, MapMan bin assignment (PLAZA 5.0)

Identifier: 21.4.1.3.3
Parent bin: Cell wall organisation > cell wall proteins > hydroxyproline-rich glycoprotein activities > extensin activities
Child terms with annotated genes: Cell wall organisation > cell wall proteins > hydroxyproline-rich glycoprotein activities > extensin activities > extensin glycosylation > extensin serine O-alpha-galactosyltransferase (2); Cell wall organisation > cell wall proteins > hydroxyproline-rich glycoprotein activities > extensin activities > extensin glycosylation > extensin beta-1,2-arabinosyltransferase (3); Cell wall organisation > cell wall proteins > hydroxyproline-rich glycoprotein activities > extensin activities > extensin glycosylation > extensin beta-1,3-arabinofuranosyltransferase (XEG113) (3)

Cell wall organisation > cell wall proteins > hydroxyproline-rich glycoprotein activities > extensin activities > extensin glycosylation > extensin serine O-alpha-galactosyltransferase (2):
- Lalb_Chr21g0317631
- Lalb_Chr22g0360561

Cell wall organisation > cell wall proteins > hydroxyproline-rich glycoprotein activities > extensin activities > extensin glycosylation > extensin beta-1,2-arabinosyltransferase (3):
- Lalb_Chr03g0025781
- Lalb_Chr14g0369121
- Lalb_Chr24g0399031

Cell wall organisation > cell wall proteins > hydroxyproline-rich glycoprotein activities > extensin activities > extensin glycosylation > extensin beta-1,3-arabinofuranosyltransferase (XEG113) (3):
- Lalb_Chr05g0229201
- Lalb_Chr16g0391801
- Lalb_Chr05g0215151
